Fatty acid beta-oxidation in Bradyrhizobium shewense

Class: Lipid metabolism. Proteins placed by automatic annotation (unreviewed entries).

Member: long-chain-acyl-CoA dehydrogenase (EC 1.3.8.8); medium-chain acyl-CoA dehydrogenase (EC 1.3.8.7). Genes: GA0061098_1004109 (A0A1C3VEG6)
  a long-chain 2,3-saturated fatty acyl-CoA + oxidized [electron-transfer flavoprotein] + H(+) = a long-chain (2E)-enoyl-CoA + reduced [electron-transfer flavoprotein] [RHEA:17721]
  a medium-chain 2,3-saturated fatty acyl-CoA + oxidized [electron-transfer flavoprotein] + H(+) = a medium-chain (2E)-enoyl-CoA + reduced [electron-transfer flavoprotein] [RHEA:14477]
Member: 3-hydroxyacyl-CoA dehydrogenase (EC 1.1.1.35). Genes: GA0061098_1003330 (A0A1C3V7I9), GA0061098_1004107 (A0A1C3VE77), GA0061098_1010137 (A0A1C3WX42)
  a (3S)-3-hydroxyacyl-CoA + NAD(+) = a 3-oxoacyl-CoA + NADH + H(+) [RHEA:22432]
Other members. Genes: GA0061098_1001705 (A0A1C3UD65)
